Organism: Brachypodium distachyon. PlantSEED functional roles with their genes and reactions; genes were assigned by protein similarity to curated Arabidopsis enzymes.

Hexokinase (EC 2.7.1.1)
  genes: Bradi2g60450.1, Bradi2g27150.1, Bradi2g19400.4, Bradi2g05670.2, Bradi2g48547.1, Bradi2g49460.1, Bradi2g18877.1, Bradi2g33380.1
  ATP + beta-D-Glucose <=> ADP + H+ + beta-D-Glucose 6-phosphate
  ATP + MANNOSE <=> ADP + H+ + D-mannose-6-phosphate
  ATP + alpha-D-Galactose <=> ADP + H+ + D-Galactose 1-phosphate
  ATP + alpha-D-Glucose <=> ADP + H+ + alpha-D-Glucose 6-phosphate
  ATP + beta-D-Fructose <=> ADP + H+ + beta-D-Fructose 6-phosphate
Alpha,alpha-trehalose-phosphate synthase [UDP-forming] (EC 2.4.1.15)
  genes: Bradi3g35820.1, Bradi2g19710.1, Bradi4g41580.1, Bradi2g49870.1, Bradi4g29730.2, Bradi1g69420.1, Bradi3g53790.1, Bradi3g37200.1, Bradi2g19640.2
  UDP-glucose + alpha-D-Glucose 6-phosphate <=> UDP + H+ + Trehalose 6-phosphate
Trehalose-6-phosphate phosphatase (EC 3.1.3.12)
  genes: Bradi3g35820.1, Bradi2g19710.1, Bradi4g41580.1, Bradi2g49870.1, Bradi4g29730.2, Bradi1g69420.1, Bradi3g53790.1, Bradi3g37200.1, Bradi3g32970.3, Bradi1g60950.1, Bradi1g45480.1, Bradi4g29030.1, Bradi3g35590.1, Bradi1g21420.1, Bradi5g17890.1, Bradi3g50810.4, Bradi1g27470.1, Bradi3g58960.1, Bradi1g22545.1
  H2O + Trehalose 6-phosphate <=> Phosphate + TRHL
Trehalase (EC 3.2.1.28)
  genes: Bradi3g31410.1
  H2O + TRHL <=> 2 beta-D-Glucose

PlantSEED subsystem: Trehalose  metabolism.
Class: Carbohydrates
MetaCyc pathways covered: trehalose degradation II (cytosolic); trehalose biosynthesis I